Organism: Gossypium hirsutum
Source: MapMan bin assignment (PLAZA 5.0)

Genes assigned to this bin (2):
- Gohir.A06G081400
- Gohir.D06G081000

MapMan bin: Phytohormone action > abscisic acid > perception and signalling > signal transducer (AIP2)
Identifier: 11.1.2.2
Parent bin: Phytohormone action > abscisic acid > perception and signalling
